Bacterial secretion system - Streptococcus pluranimalium
KEGG pathway splr03070
Organism: Streptococcus pluranimalium (Prokaryotes > Bacteria > Bacilli > Streptococcus)
Projected from a reference pathway through KEGG orthologs, so not all of it need apply to this organism.
Class: Environmental Information Processing > Membrane transport

Gram-negative bacteria secrete a wide range of proteins whose functions include biogenesis of organelles, such as pilli and flagella, nutrient acquisition, virulence, and efflux of drugs and other toxins. Six distinct secretion systems have been shown to mediate protein export through the inner and outer membranes of Gram-negative bacteria. These pathways are highly conserved throughout the Gram-negative bacterial species. In Gram-positive bacteria, secreted proteins are commonly translocated across the single membrane by the Sec pathway or the two-arginine (Tat) pathway.

Genes
  C0J00_01130: preprotein translocase subunit SecE [K03073]
  C0J00_02655: preprotein translocase subunit SecG [K03075]
  C0J00_00620: preprotein translocase subunit SecY [K03076]
  C0J00_01290: preprotein translocase subunit YajC [K03210]
  C0J00_02010: membrane protein insertase YidC [K03217]
  C0J00_09355: hypothetical protein [K03217]
  secA (C0J00_08350): preprotein translocase subunit SecA [K03070; EC 7.4.2.8]
  C0J00_07255: signal recognition particle-docking protein FtsY [K03110]
  C0J00_05700: signal recognition particle protein [K03106; EC 3.6.5.4]
